L-methionine biosynthesis via de novo pathway in Struthio camelus australis

Class: Amino-acid biosynthesis. Proteins placed by automatic annotation (unreviewed entries).

Other members. Genes: N308_15598 (A0A093I8V9)
